Ubiquinone and other terpenoid-quinone biosynthesis - Gordonia hongkongensis
KEGG pathway ghn00130
Organism: Gordonia hongkongensis (Prokaryotes > Bacteria > Actinomycetota > Gordonia)
Projected from a reference pathway through KEGG orthologs, so not all of it need apply to this organism.
Class: Metabolism > Metabolism of cofactors and vitamins

Menaquinone biosynthesis, chorismate (+ polyprenyl-PP) => menaquinol (module M00116, partly present)
Step 1: Chorismate <=> Isochorismate (R01717, EC 5.4.4.2). Catalysed by isochorismate synthase: MVF96_19660.
Step 2: Isochorismate => 2-Succinyl-5-enolpyruvyl-6-hydroxy-3-cyclohexene-1-carboxylate. Isochorismate + 2-Oxoglutarate <=> 2-Succinyl-5-enolpyruvyl-6-hydroxy-3-cyclohexene-1-carboxylate + CO2 (R08165, EC 2.2.1.9). Catalysed by 2-succinyl-5-enolpyruvyl-6-hydroxy-3-cyclohexene-1-carboxylate synthase: menD (MVF96_05220).
Step 3: 2-Succinyl-5-enolpyruvyl-6-hydroxy-3-cyclohexene-1-carboxylate => (1R,6R)-6-Hydroxy-2-succinylcyclohexa-2,4-diene-1-carboxylate. Reaction R08166. No gene is listed for this step.
Step 4: (1R,6R)-6-Hydroxy-2-succinylcyclohexa-2,4-diene-1-carboxylate => 2-Succinylbenzoate. Reaction R04031. No gene is listed for this step.
Step 5: 2-Succinylbenzoate => 2-Succinylbenzoyl-CoA. ATP + 2-Succinylbenzoate + CoA <=> AMP + Diphosphate + 2-Succinylbenzoyl-CoA (R04030, EC 6.2.1.26). Catalysed by o-succinylbenzoate---CoA ligase: menE (MVF96_05025).
Step 6: 2-Succinylbenzoyl-CoA <=> 1,4-Dihydroxy-2-naphthoyl-CoA. 2-Succinylbenzoyl-CoA <=> 1,4-Dihydroxy-2-naphthoyl-CoA + H2O (R07263, EC 4.1.3.36). Catalysed by naphthoate synthase: MVF96_05165.
Step 7: 1,4-Dihydroxy-2-naphthoyl-CoA => 1,4-Dihydroxy-2-naphthoate. 1,4-Dihydroxy-2-naphthoyl-CoA + H2O <=> 1,4-Dihydroxy-2-naphthoate + CoA (R07262, EC 3.1.2.28). Catalysed by 1,4-dihydroxy-2-naphthoyl-CoA hydrolase: MVF96_13725.
Step 8: 1,4-Dihydroxy-2-naphthoate + all-trans-Polyprenyl diphosphate => Demethylmenaquinol. all-trans-Polyprenyl diphosphate + 1,4-Dihydroxy-2-naphthoate <=> Demethylmenaquinol + Diphosphate + CO2 (R10757, EC 2.5.1.74). Catalysed by 1,4-dihydroxy-2-naphthoate polyprenyltransferase: MVF96_05015.
Step 9: Demethylmenaquinol => Menaquinol. Demethylmenaquinol + S-Adenosyl-L-methionine <=> Menaquinol + S-Adenosyl-L-homocysteine (R09736, EC 2.1.1.163). Catalysed by demethylmenaquinone methyltransferase / 2-methoxy-6-polyprenyl-1,4-benzoquinol methylase: MVF96_05240.

Further reactions
* 2-Methoxy-6-all-trans-polyprenyl-1,4-benzoquinol => 5-Methoxy-2-methyl-3-(all-trans-polyprenyl)benzene-1,4-diol. S-Adenosyl-L-methionine + 2-Methoxy-6-all-trans-polyprenyl-1,4-benzoquinol <=> S-Adenosyl-L-homocysteine + 5-Methoxy-2-methyl-3-(all-trans-polyprenyl)benzene-1,4-diol (R09737, EC 2.1.1.201). Catalysed by demethylmenaquinone methyltransferase / 2-methoxy-6-polyprenyl-1,4-benzoquinol methylase: MVF96_05240.
* Phylloquinone => Phylloquinol. Phylloquinone + NADH + H+ <=> Phylloquinol + NAD+ (R03816, EC 1.6.5.2). Catalysed by NAD(P)H dehydrogenase (quinone): wrbA (MVF96_00245); NAD(P)H dehydrogenase (quinone): MVF96_15555.
* Menaquinone => Menaquinol. Menaquinone + H+ + NADH <=> Menaquinol + NAD+ (R02964, EC 1.6.5.2). Catalysed by NAD(P)H dehydrogenase (quinone): wrbA; NAD(P)H dehydrogenase (quinone): MVF96_15555.
* 2-Polyprenyl-6-methoxy-1,4-benzoquinone + S-Adenosyl-L-methionine <=> 2-Polyprenyl-3-methyl-6-methoxy-1,4-benzoquinone + S-Adenosyl-L-homocysteine (R08774). Catalysed by demethylmenaquinone methyltransferase / 2-methoxy-6-polyprenyl-1,4-benzoquinol methylase: MVF96_05240.
